GMP biosynthesis in Paenibacillus glacialis

Class: Purine metabolism. Proteins placed by automatic annotation (unreviewed entries).

Sub-pathway: GMP from XMP (L-Gln route)
Step 1 of 1: GMP synthase (glutamine-hydrolyzing) (EC 6.3.5.2). Genes: guaA (PGLA_18980, A0A162PV49)
  XMP + L-glutamine + ATP + H2O = GMP + L-glutamate + AMP + diphosphate + 2 H(+) [RHEA:11680]
